Organism: Chitinophaga niabensis. Proteins placed by automatic annotation (unreviewed entries).

Sub-pathway: 7,8-diaminononanoate from 8-amino-7-oxononanoate (SAM route)
Step 1 of 1: adenosylmethionine--8-amino-7-oxononanoate transaminase (EC 2.6.1.62). Genes: bioA (SAMN04488055_0502, A0A1N6D9T3)
  (8S)-8-amino-7-oxononanoate + S-adenosyl-L-methionine = S-adenosyl-4-methylsulfanyl-2-oxobutanoate + (7R,8S)-7,8-diammoniononanoate [RHEA:16861]

Sub-pathway: biotin from 7,8-diaminononanoate
Step 1 of 2: dethiobiotin synthase (EC 6.3.3.3). Genes: bioD (SAMN04488055_1604, A0A1N6EH06)
  (7R,8S)-7,8-diammoniononanoate + CO2 + ATP = (4R,5S)-dethiobiotin + ADP + phosphate + 3 H(+) [RHEA:15805]
  (7R,8S)-8-amino-7-(carboxyamino)nonanoate + ATP = (4R,5S)-dethiobiotin + ADP + phosphate + H(+) [RHEA:63684]
Step 2 of 2: biotin synthase (EC 2.8.1.6). Genes: bioB (SAMN04488055_0154, A0A1N6D2G2)
  (4R,5S)-dethiobiotin + (sulfur carrier)-SH + 2 reduced [2Fe-2S]-[ferredoxin] + 2 S-adenosyl-L-methionine = (sulfur carrier)-H + biotin + 2 5'-deoxyadenosine + 2 L-methionine + 2 oxidized [2Fe-2S]-[ferredoxin] [RHEA:22060]

Pathway: biotin biosynthesis (cofactor biosynthesis) in Chitinophaga niabensis.
